XMP biosynthesis via salvage pathway in Clostridium fessum

Class: Purine metabolism. Proteins placed by automatic annotation (unreviewed entries).

Sub-pathway: XMP from xanthine
Step 1 of 1: xanthine phosphoribosyltransferase (EC 2.4.2.22). Genes: xpt (C7U56_06310, A0A2T3FQI5)
  XMP + diphosphate = xanthine + 5-phospho-alpha-D-ribose 1-diphosphate [RHEA:10800]
